Lipoprotein biosynthesis (signal peptide cleavage) in Thiomicrorhabdus xiamenensis

Class: Protein modification. Proteins placed by automatic annotation (unreviewed entries).

Other members. Genes: lspA (HQN79_02765, A0A7D4NJS3)
